# Nitrogen metabolism - Campylobacter jejuni subsp. jejuni NCTC 11168 = ATCC 700819
KEGG pathway cje00910
Organism: Campylobacter jejuni subsp. jejuni NCTC 11168 = ATCC 700819 (Prokaryotes > Bacteria > Campylobacterota > Campylobacter)
Derived from the reference map by orthology, which does not show that the pathway is active here.
Class: Metabolism > Energy metabolism

[Dissimilatory nitrate reduction, nitrate => ammonia (module M00530, complete in this genome)]
(1) Nitrate => Nitrite. Nitrite + Acceptor + H2O <=> Nitrate + Reduced acceptor (R00798, EC 1.7.99.-). Catalysed by nitrate reductase (cytochrome): napA (Cj0780); nitrate reductase (cytochrome), electron transfer subunit: napB (Cj0783). Alternatively: 2 Ferrocytochrome + Nitrate <=> 2 Ferricytochrome + Nitrite + H2O (R03071, EC 1.9.6.1). Catalysed by nitrate reductase (cytochrome): napA.
(2) Nitrite => Ammonia. Ammonia + 2 H2O + 6 Ferricytochrome c <=> Nitrite + 6 Ferrocytochrome c + 6 H+ (R05712, EC 1.7.2.2). Catalysed by nitrite reductase (cytochrome c-552): nrfA (Cj1357c); cytochrome c nitrite reductase small subunit: nrfH (Cj1358c).

[Further reactions]
Ammonia => L-Glutamine. ATP + L-Glutamate + Ammonia <=> ADP + Orthophosphate + L-Glutamine (R00253, EC 6.3.1.2). Catalysed by glutamine synthetase: glnA (Cj0699c).
L-Glutamate <=> Ammonia. L-Glutamate + NADP+ + H2O <=> 2-Oxoglutarate + Ammonia + NADPH + H+ (R00248, EC 1.4.1.13). Catalysed by glutamate synthase (NADPH) large chain: gltB (Cj0007); glutamate synthase (NADPH) small chain: gltD (Cj0009).
L-Glutamine => L-Glutamate. 2 L-Glutamate + NADP+ <=> L-Glutamine + 2-Oxoglutarate + NADPH + H+ (R00114, EC 1.4.1.13). Catalysed by glutamate synthase (NADPH) large chain: gltB; glutamate synthase (NADPH) small chain: gltD.
CO2 => HCO3-. HCO3- + H+ <=> CO2 + H2O (R10092, EC 4.2.1.1). Catalysed by carbonic anhydrase: cynT (Cj0237).
2-Nitropropane => Nitrite. Ethylnitronate + Oxygen + Reduced FMN <=> Acetaldehyde + Nitrite + FMN + H2O (R00025, EC 1.13.12.16). Catalysed by nitronate monooxygenase: Cj1270c.
Nitrile => Ammonia. Nitrile + 2 H2O <=> Carboxylate + Ammonia (R00540, EC 3.5.5.1). Catalysed by nitrilase: Cj1056c.

[Modules complete in this genome]
Dissimilatory nitrate reduction, nitrate => ammonia (M00530)
